alpha-Linolenic acid metabolism - Sphingomonas nostoxanthinifaciens
KEGG pathway snos00592
Organism: Sphingomonas nostoxanthinifaciens (Prokaryotes > Bacteria > Alphaproteobacteria > Sphingomonas)
Derived from the reference map by orthology, which does not show that the pathway is active here.
Only part of this genome's gene assignments is listed here.
Class: Metabolism > Lipid metabolism

[Reactions]
* 3-Oxo-OPC8-CoA => OPC6-CoA. OPC6-CoA + Acetyl-CoA <=> CoA + 3-Oxo-OPC8-CoA (R07891, EC 2.3.1.16). Catalysed by acetyl-CoA acyltransferase: K8P63_19765.
* 3-Oxo-OPC6-CoA => OPC4-CoA. OPC4-CoA + Acetyl-CoA <=> CoA + 3-Oxo-OPC6-CoA (R07895, EC 2.3.1.16). Catalysed by acetyl-CoA acyltransferase: K8P63_19765.
* 3-Oxo-OPC4-CoA => (+)-7-Isojasmonic acid CoA. (+)-7-Isojasmonic acid CoA + Acetyl-CoA <=> CoA + 3-Oxo-OPC4-CoA (R07899, EC 2.3.1.16). Catalysed by acetyl-CoA acyltransferase: K8P63_19765.
